Coenzyme F0 biosynthesis in Streptomyces mexicanus

Class: Cofactor biosynthesis. Proteins placed by automatic annotation (unreviewed entries).

Member: 5-amino-6-(D-ribitylamino)uracil--L-tyrosine 4-hydroxyphenyl transferase (EC 2.5.1.147); 7,8-didemethyl-8-hydroxy-5-deazariboflavin synthase (EC 4.3.1.32). Genes: H1R13_32645 (A0A7X1LTQ7)
  5-amino-6-(D-ribitylamino)uracil + L-tyrosine + S-adenosyl-L-methionine = 5-amino-5-(4-hydroxybenzyl)-6-(D-ribitylimino)-5,6-dihydrouracil + 2-iminoacetate + 5'-deoxyadenosine + L-methionine + H(+) [RHEA:55200]
  5-amino-5-(4-hydroxybenzyl)-6-(D-ribitylimino)-5,6-dihydrouracil + S-adenosyl-L-methionine = 7,8-didemethyl-8-hydroxy-5-deazariboflavin + 5'-deoxyadenosine + L-methionine + NH4(+) + H(+) [RHEA:55204]
